Methane metabolism - Azospira oryzae
KEGG pathway dsu00680
Organism: Azospira oryzae (Prokaryotes > Bacteria > Betaproteobacteria > Azospira)
Genes are placed on KEGG's reference pathway by orthology. The organism may not use every step.
Class: Metabolism > Energy metabolism

Methane is metabolized principally by methanotrophs and methanogens in the global carbon cycle. Methanotrophs consume methane as the only source of carbon, while methanogens produce methane as a metabolic byproduct. Methylotrophs, which are microorganisms that can obtain energy for growth by oxidizing one-carbon compounds, such as methanol and methane, are situated between methanotrophs and methanogens. Methanogens can obtain energy for growth by converting a limited number of substrates to methane under anaerobic conditions. Three types of methanogenic pathways are known: CO2 to methane, methanol to methane, and acetate to methane. Methanogens use 2-mercaptoethanesulfonate (CoM; coenzyme M) as the terminal methyl carrier in methanogenesis and have four enzymes for CoM biosynthesis. Coenzyme B-Coenzyme M heterodisulfide reductase (Hdr), requiring for the final reaction steps of methanogenic pathway, is divided into two types: cytoplasmic HdrABC in most methanogens and membrane-bound HdrED in Methanosarcina species. In methanotrophs and methyltrophs methane is oxidized to form formaldehyde, which is at the diverging point for further oxidation to CO2 for energy source and assimilation for biosynthesis. There are three pathways that convert formaldehyde to C2 or C3 compounds: serine pathway, ribulose monophosphate pathway, and xylulose monophosphate pathway. The first two pathways are found in prokaryotes and the third is found in yeast. As a special case of methylotrophs, various amines can be used as carbon sources in trimethylamine metabolism.

[Formaldehyde assimilation, serine pathway (module M00346, partly present)]
Step 1: Glycine => L-Serine. 5,10-Methylenetetrahydrofolate + Glycine + H2O <=> Tetrahydrofolate + L-Serine (R00945, EC 2.1.2.1). Catalysed by glycine hydroxymethyltransferase: Dsui_1265, Dsui_2254.
Step 2: L-Serine => Hydroxypyruvate. Reaction R00588. No gene is listed for this step.
Step 3: Hydroxypyruvate => D-Glycerate. D-Glycerate + NAD+ <=> Hydroxypyruvate + NADH + H+ (R01388, EC 1.1.1.29). Catalysed by glycerate dehydrogenase: Dsui_0124.
Step 4: D-Glycerate => 2-Phospho-D-glycerate. D-Glycerate + ATP <=> 2-Phospho-D-glycerate + ADP (R08572, EC 2.7.1.165). Catalysed by glycerate 2-kinase: Dsui_3421.
Step 5: 2-Phospho-D-glycerate <=> Phosphoenolpyruvate. 2-Phospho-D-glycerate <=> Phosphoenolpyruvate + H2O (R00658, EC 4.2.1.11). Catalysed by enolase 1/2/3: Dsui_2317.
Step 6: Phosphoenolpyruvate => Oxaloacetate. Orthophosphate + Oxaloacetate <=> H2O + Phosphoenolpyruvate + CO2 (R00345, EC 4.1.1.31). Catalysed by phosphoenolpyruvate carboxylase: Dsui_1603.
Step 7: Oxaloacetate => (S)-Malate. (S)-Malate + NAD+ <=> Oxaloacetate + NADH + H+ (R00342, EC 1.1.1.37). Catalysed by malate dehydrogenase: Dsui_2209.
Step 8: (S)-Malate => L-Malyl-CoA. Reaction R01256. No gene is listed for this step.
Step 9: L-Malyl-CoA => Glyoxylate. Reaction R00473. No gene is listed for this step.
Step 10: Glyoxylate => Glycine. Reaction R00588. No gene is listed for this step.

[Serine biosynthesis, glycerate-3P => serine (module M00020, partly present)]
Step 1: 3-Phospho-D-glycerate => 3-Phosphonooxypyruvate. Reaction R01513. No gene is listed for this step.
Step 2: 3-Phosphonooxypyruvate => O-Phospho-L-serine. O-Phospho-L-serine + 2-Oxoglutarate <=> 3-Phosphonooxypyruvate + L-Glutamate (R04173, EC 2.6.1.52). Catalysed by phosphoserine aminotransferase: Dsui_1939.
Step 3: O-Phospho-L-serine => L-Serine. O-Phospho-L-serine + H2O <=> L-Serine + Orthophosphate (R00582, EC 3.1.3.3). Catalysed by phosphoserine phosphatase: Dsui_2379; phosphoserine / homoserine phosphotransferase: Dsui_0761.

[Formaldehyde assimilation, xylulose monophosphate pathway (module M00344, partly present)]
Step 1: Formaldehyde => Glycerone. Reaction R01440. No gene is listed for this step.
Step 2: Glycerone => Glycerone phosphate. Reaction R01011. No gene is listed for this step.
Step 3: Glycerone phosphate <=> D-Fructose 1,6-bisphosphate. D-Fructose 1,6-bisphosphate <=> Glycerone phosphate + D-Glyceraldehyde 3-phosphate (R01068, EC 4.1.2.13). Catalysed by fructose-bisphosphate aldolase, class II: Dsui_0050.
Step 4: D-Fructose 1,6-bisphosphate => D-Fructose 6-phosphate. D-Fructose 1,6-bisphosphate + H2O <=> D-Fructose 6-phosphate + Orthophosphate (R00762, EC 3.1.3.11). Catalysed by fructose-1,6-bisphosphatase I: Dsui_1563.

[Further reactions]
  Acetate <=> Acetyl phosphate. ATP + Acetate <=> ADP + Acetyl phosphate (R00315, EC 2.7.2.1). Catalysed by acetate kinase: Dsui_3033.
  Acetyl phosphate <=> Acetyl-CoA. Acetyl-CoA + Orthophosphate <=> CoA + Acetyl phosphate (R00230, EC 2.3.1.8). Catalysed by phosphate acetyltransferase: Dsui_3032.
  Acetate <=> Acetyl-CoA. ATP + Acetate + CoA <=> AMP + Diphosphate + Acetyl-CoA (R00235, EC 6.2.1.1). Catalysed by acetyl-CoA synthetase: Dsui_2003, Dsui_2187.
  (2R)-O-Phospho-3-sulfolactate => (2R)-3-Sulfolactate. (2R)-O-Phospho-3-sulfolactate + H2O <=> (2R)-3-Sulfolactate + Orthophosphate (R05789, EC 3.1.3.71). Catalysed by 2-phosphosulfolactate phosphatase: Dsui_0788.
  (2R)-3-Sulfolactate => 3-Sulfopyruvate. (2R)-3-Sulfolactate + NAD+ <=> 3-Sulfopyruvate + NADH + H+ (R07136, EC 1.1.1.37). Catalysed by malate dehydrogenase: Dsui_2209.
  D-Fructose 6-phosphate => D-Fructose 1,6-bisphosphate. ATP + D-Fructose 6-phosphate <=> ADP + D-Fructose 1,6-bisphosphate (R00756, EC 2.7.1.11). Catalysed by ATP-dependent phosphofructokinase / diphosphate-dependent phosphofructokinase: Dsui_3261.
  L-Serine => 5,10-Methylenetetrahydromethanopterin. L-Serine + 5,6,7,8-Tetrahydromethanopterin <=> 5,10-Methylenetetrahydromethanopterin + Glycine + H2O (R09099, EC 2.1.2.1). Catalysed by glycine hydroxymethyltransferase: Dsui_1265, Dsui_2254.
  2-Phospho-D-glycerate <=> 3-Phospho-D-glycerate (R01518, EC 5.4.2.11, 5.4.2.12). Catalysed by 2,3-bisphosphoglycerate-independent phosphoglycerate mutase: Dsui_2175; 2,3-bisphosphoglycerate-dependent phosphoglycerate mutase: Dsui_1264.
  Formate => CO2. Formate + NAD+ <=> H+ + CO2 + NADH (R00519, EC 1.17.1.9). Catalysed by formate dehydrogenase major subunit: Dsui_3282; formate dehydrogenase iron-sulfur subunit: Dsui_3281; formate dehydrogenase subunit gamma: Dsui_3280.
  Pyruvate => Phosphoenolpyruvate. ATP + Pyruvate + H2O <=> AMP + Phosphoenolpyruvate + Orthophosphate (R00199, EC 2.7.9.2). Catalysed by pyruvate, water dikinase: Dsui_2677.

[Compounds on the reference map, across all species]
CO2; Pyruvate; Acetyl-CoA; Acetate; Oxaloacetate; Glycine; Glyoxylate; Formate; L-Serine; Formaldehyde; Phosphoenolpyruvate; L-Tyrosine; D-Fructose 6-phosphate; Tetrahydrofolate; Glycerone phosphate; D-Glyceraldehyde 3-phosphate; Methanol; 5,10-Methylenetetrahydrofolate; (S)-Malate; Hydroxypyruvate; Glycerone; 3-Phospho-D-glycerate; D-Ribulose 5-phosphate; Methylamine; Acetyl phosphate; D-Xylulose 5-phosphate; CO; D-Glycerate; 2-Oxoadipate; D-Fructose 1,6-bisphosphate; Tyramine; Dimethylamine; Trimethylamine; Sulfoacetaldehyde; 2-Phospho-D-glycerate; Methanofuran; Coenzyme F420; Formylmethanofuran; O-Phospho-L-serine; S-Formylglutathione; N-Methyl-L-glutamate; Reduced coenzyme F420; Trimethylamine N-oxide; 5,6,7,8-Tetrahydromethanopterin; 5-Formyl-5,6,7,8-tetrahydromethanopterin; Methane; 3-Phosphonooxypyruvate; Coenzyme M; 2-(Methylthio)ethanesulfonate; 5,10-Methenyltetrahydromethanopterin; L-Malyl-CoA; 5,10-Methylenetetrahydromethanopterin; 5-Methyl-5,6,7,8-tetrahydromethanopterin; Coenzyme B; 5-Amino-6-(1-D-ribitylamino)uracil; Coenzyme M 7-mercaptoheptanoylthreonine-phosphate heterodisulfide; 3-Sulfopyruvate; D-arabino-Hex-3-ulose 6-phosphate; (2R)-O-Phospho-3-sulfolactate; (2R)-3-Sulfolactate; S-(Hydroxymethyl)glutathione; (R)-(Homo)2-citrate; 2-Oxopimelate; 2-Oxosuberate; 7-Oxoheptanoic acid; 7-Mercaptoheptanoic acid; 7-Mercaptoheptanoylthreonine; (-)-threo-Iso(homo)2-citrate; (R)-(Homo)3-citrate; (-)-threo-Iso(homo)3-citrate; 5-Methyl-H4SPT; Tetrahydrosarcinapterin; Coenzyme F420-3; Coenzyme F420-1; Coenzyme F420-0; 7,8-Didemethyl-8-hydroxy-5-deazariboflavin; (2S)-Lactyl-2-diphospho-5'-guanosine; (2S)-2-Phospholactate; cis-(Homo)2-aconitate; cis-(Homo)3-aconitate; gamma-Glutamyltyramine; (5-Formylfuran-3-yl)methyl phosphate; [5-(Aminomethyl)furan-3-yl]methyl phosphate; [5-(Aminomethyl)furan-3-yl]methyl diphosphate; (4-{4-[2-(gamma-L-Glutamylamino)ethyl]phenoxymethyl}furan-2-yl)methanamine; 5-Amino-5-(4-hydroxybenzyl)-6-(D-ribitylimino)-5,6-dihydrouracil; Dehydro coenzyme F420-0; Enolpyruvoyl-2-diphospho-5'-guanosine

[Related pathways]
  Glycolysis / Gluconeogenesis; Pentose phosphate pathway; Glycine, serine and threonine metabolism; Lysine biosynthesis; Glyoxylate and dicarboxylate metabolism; Other carbon fixation pathways; Riboflavin metabolism; Folate biosynthesis; Nitrogen metabolism; Sulfur metabolism
